Pathway: Arginine and proline metabolism - Aeromonas media
KEGG pathway amed00330
Organism: Aeromonas media (Prokaryotes > Bacteria > other Gammaproteobacteria > Aeromonas)
The steps and any description are KEGG's general ones. This genome's genes are matched to them by orthology.
Only part of this genome's gene assignments is listed here.
Class: Metabolism > Amino acid metabolism

Proline biosynthesis, glutamate => proline (module M00015, complete in this genome):
Step 1: L-Glutamate => L-Glutamyl 5-phosphate. ATP + L-Glutamate <=> ADP + L-Glutamyl 5-phosphate (R00239, EC 2.7.2.11). Catalysed by glutamate 5-kinase: B224_0707.
Step 2: L-Glutamyl 5-phosphate => L-Glutamate 5-semialdehyde. L-Glutamate 5-semialdehyde + Orthophosphate + NADP+ <=> L-Glutamyl 5-phosphate + NADPH + H+ (R03313, EC 1.2.1.41). Catalysed by glutamate-5-semialdehyde dehydrogenase: B224_0709.
Step 3: L-Glutamate 5-semialdehyde <=> (S)-1-Pyrroline-5-carboxylate. L-Glutamate 5-semialdehyde <=> (S)-1-Pyrroline-5-carboxylate + H2O (R03314). Non-enzymatic.
Step 4: (S)-1-Pyrroline-5-carboxylate <=> L-Proline. L-Proline + NADP+ <=> (S)-1-Pyrroline-5-carboxylate + NADPH + H+ (R01251, EC 1.5.1.2). Catalysed by pyrroline-5-carboxylate reductase: B224_4622.

Proline degradation, proline => glutamate (module M00970, complete in this genome):
Step 1: L-Proline => (S)-1-Pyrroline-5-carboxylate. L-Proline + Quinone <=> (S)-1-Pyrroline-5-carboxylate + Hydroquinone (R01253, EC 1.5.5.2). Catalysed by RHH-type transcriptional regulator, proline utilization regulon repressor / proline dehydrogenase / delta 1-pyrroline-5-carboxylate dehydrogenase: B224_4276.
Step 2: (S)-1-Pyrroline-5-carboxylate <=> L-Glutamate 5-semialdehyde. L-Glutamate 5-semialdehyde <=> (S)-1-Pyrroline-5-carboxylate + H2O (R03314). Non-enzymatic.
Step 3: L-Glutamate 5-semialdehyde => L-Glutamate. L-Glutamate 5-semialdehyde + NADP+ + H2O <=> L-Glutamate + NADPH + H+ (R13148, EC 1.2.1.88). Catalysed by RHH-type transcriptional regulator, proline utilization regulon repressor / proline dehydrogenase / delta 1-pyrroline-5-carboxylate dehydrogenase: B224_4276.

Arginine succinyltransferase pathway, arginine => glutamate (module M00879, partly present):
Step 1: L-Arginine => N2-Succinyl-L-arginine. Succinyl-CoA + L-Arginine <=> CoA + N2-Succinyl-L-arginine (R00832, EC 2.3.1.109). Catalysed by arginine N-succinyltransferase: B224_1019.
Step 2: N2-Succinyl-L-arginine => N2-Succinyl-L-ornithine. N2-Succinyl-L-arginine + 2 H2O <=> N2-Succinyl-L-ornithine + CO2 + 2 Ammonia (R04189, EC 3.5.3.23). Catalysed by succinylarginine dihydrolase: B224_1104.
Step 3: N2-Succinyl-L-ornithine => N-Succinyl-L-glutamate 5-semialdehyde. Reaction R04217.
Step 4: N-Succinyl-L-glutamate 5-semialdehyde => N-Succinyl-L-glutamate. N-Succinyl-L-glutamate 5-semialdehyde + NAD+ + H2O <=> N-Succinyl-L-glutamate + NADH + H+ (R05049, EC 1.2.1.71). Catalysed by succinylglutamic semialdehyde dehydrogenase: B224_1021.
Step 5: N-Succinyl-L-glutamate => L-Glutamate. N-Succinyl-L-glutamate + H2O <=> L-Glutamate + Succinate (R00411, EC 3.5.1.96). Catalysed by succinylglutamate desuccinylase: B224_3293.

Polyamine biosynthesis, arginine => agmatine => putrescine => spermidine (module M00133, partly present):
Step 1: L-Arginine => Agmatine. L-Arginine <=> Agmatine + CO2 (R00566, EC 4.1.1.19). Catalysed by arginine decarboxylase: B224_3529.
Step 2: Agmatine => Putrescine. Reaction R01157.
Step 3: New starting compound: S-Adenosyl-L-methionine => S-Adenosylmethioninamine. Reaction R00178.
Step 4: S-Adenosylmethioninamine + Putrescine => Spermidine. S-Adenosylmethioninamine + Putrescine <=> 5'-Methylthioadenosine + Spermidine (R01920, EC 2.5.1.16). Catalysed by spermidine synthase: B224_5516.

Further reactions:
  (S)-1-Pyrroline-5-carboxylate <=> L-Proline. L-Proline + NAD+ <=> (S)-1-Pyrroline-5-carboxylate + NADH + H+ (R01248, EC 1.5.1.2). Catalysed by pyrroline-5-carboxylate reductase: B224_4622.
  L-Ornithine => Putrescine. L-Ornithine <=> Putrescine + CO2 (R00670, EC 4.1.1.17). Catalysed by ornithine decarboxylase: B224_3931.
  4-Guanidinobutanamide => 4-Guanidinobutanoate. 4-Guanidinobutanamide + H2O <=> 4-Guanidinobutanoate + Ammonia (R03180, EC 3.5.1.4). Catalysed by amidase: B224_5762.
  4-Guanidinobutanal => 4-Guanidinobutanoate. 4-Guanidinobutanal + NAD+ + H2O <=> 4-Guanidinobutanoate + NADH + H+ (R03177, EC 1.2.1.54). Catalysed by 4-guanidinobutyraldehyde dehydrogenase / NAD-dependent aldehyde dehydrogenase: B224_5460.
  Agmatine => N-Carbamoylputrescine. Agmatine + H2O <=> N-Carbamoylputrescine + Ammonia (R01416, EC 3.5.3.12). Catalysed by agmatine deiminase: B224_5764.
  4-Aminobutyraldehyde => 4-Aminobutanoate. 4-Aminobutyraldehyde + NAD+ + H2O <=> 4-Aminobutanoate + NADH + H+ (R02549, EC 1.2.1.19, 1.2.1.-). Catalysed by aminobutyraldehyde dehydrogenase: B224_0217; 4-guanidinobutyraldehyde dehydrogenase / NAD-dependent aldehyde dehydrogenase: B224_5460.
  Putrescine => 4-Aminobutyraldehyde. Putrescine + Pyruvate <=> 4-Aminobutyraldehyde + L-Alanine (R08714, EC 2.6.1.113). Catalysed by putrescine---pyruvate transaminase: B224_5160.
  Creatinine => N-Methylhydantoin. Creatinine + H2O <=> N-Methylhydantoin + Ammonia (R02922, EC 3.5.4.21). Catalysed by cytosine/creatinine deaminase: B224_5582.
  L-Glutamate 5-semialdehyde => L-Glutamate. L-Glutamate 5-semialdehyde + NAD+ + H2O <=> L-Glutamate + NADH + H+ (R00245, EC 1.2.1.88). Catalysed by RHH-type transcriptional regulator, proline utilization regulon repressor / proline dehydrogenase / delta 1-pyrroline-5-carboxylate dehydrogenase: B224_4276.
  (S)-1-Pyrroline-5-carboxylate => L-Glutamate. (S)-1-Pyrroline-5-carboxylate + NAD+ + 2 H2O <=> L-Glutamate + NADH + H+ (R00707, EC 1.2.1.88). Catalysed by RHH-type transcriptional regulator, proline utilization regulon repressor / proline dehydrogenase / delta 1-pyrroline-5-carboxylate dehydrogenase: B224_4276.
  L-1-Pyrroline-3-hydroxy-5-carboxylate => Hydroxyproline. Hydroxyproline + NAD+ <=> L-1-Pyrroline-3-hydroxy-5-carboxylate + NADH + H+ (R03291, EC 1.5.1.2). Catalysed by pyrroline-5-carboxylate reductase: B224_4622.
  L-1-Pyrroline-3-hydroxy-5-carboxylate => Hydroxyproline. Hydroxyproline + NADP+ <=> L-1-Pyrroline-3-hydroxy-5-carboxylate + NADPH + H+ (R03293, EC 1.5.1.2). Catalysed by pyrroline-5-carboxylate reductase: B224_4622.
  L-4-Hydroxyglutamate semialdehyde => L-erythro-4-Hydroxyglutamate. L-erythro-4-Hydroxyglutamate + NADH + H+ <=> L-4-Hydroxyglutamate semialdehyde + NAD+ + H2O (R05051, EC 1.2.1.88). Catalysed by RHH-type transcriptional regulator, proline utilization regulon repressor / proline dehydrogenase / delta 1-pyrroline-5-carboxylate dehydrogenase: B224_4276.
  L-erythro-4-Hydroxyglutamate => (4R)-4-Hydroxy-2-oxoglutarate. L-erythro-4-Hydroxyglutamate + 2-Oxoglutarate <=> (4R)-4-Hydroxy-2-oxoglutarate + L-Glutamate (R05052, EC 2.6.1.1). Catalysed by aspartate aminotransferase: B224_3173.
  L-1-Pyrroline-3-hydroxy-5-carboxylate => L-erythro-4-Hydroxyglutamate. L-1-Pyrroline-3-hydroxy-5-carboxylate + NAD+ + 2 H2O <=> L-erythro-4-Hydroxyglutamate + NADH + H+ (R04444, EC 1.2.1.88). Catalysed by RHH-type transcriptional regulator, proline utilization regulon repressor / proline dehydrogenase / delta 1-pyrroline-5-carboxylate dehydrogenase: B224_4276.
  L-1-Pyrroline-3-hydroxy-5-carboxylate => L-erythro-4-Hydroxyglutamate. L-1-Pyrroline-3-hydroxy-5-carboxylate + NADP+ + 2 H2O <=> L-erythro-4-Hydroxyglutamate + NADPH + H+ (R04445, EC 1.2.1.88). Catalysed by RHH-type transcriptional regulator, proline utilization regulon repressor / proline dehydrogenase / delta 1-pyrroline-5-carboxylate dehydrogenase: B224_4276.

Modules complete in this genome:
  Proline biosynthesis, glutamate => proline (M00015)
  Proline degradation, proline => glutamate (M00970)
